UDP-N-acetyl-alpha-D-glucosamine biosynthesis in Aeromonas salmonicida subsp. pectinolytica 34mel

Class: Nucleotide-sugar biosynthesis. Proteins placed by automatic annotation (unreviewed entries).

Sub-pathway: UDP-N-acetyl-alpha-D-glucosamine from N-acetyl-alpha-D-glucosamine 1-phosphate
Step 1 of 1: UDP-N-acetylglucosamine diphosphorylase (EC 2.7.7.23); glucosamine-1-phosphate N-acetyltransferase (EC 2.3.1.157). Genes: glmU (Asalp_44890, T0QXI9)
  N-acetyl-alpha-D-glucosamine 1-phosphate + UTP + H(+) = UDP-N-acetyl-alpha-D-glucosamine + diphosphate [RHEA:13509]
  alpha-D-glucosamine 1-phosphate + acetyl-CoA = N-acetyl-alpha-D-glucosamine 1-phosphate + CoA + H(+) [RHEA:13725]
